Cell cycle organisation > organellar DNA replication > RNA primer removal
Selaginella moellendorffii, MapMan bin assignment (PLAZA 5.0)

Identifier: 13.5.6
Parent bin: Cell cycle organisation > organellar DNA replication
Child terms with annotated genes: Cell cycle organisation > organellar DNA replication > RNA primer removal > plastidial RNA exonuclease (3); Cell cycle organisation > organellar DNA replication > RNA primer removal > mitochondrial RNA exonuclease (1)

Cell cycle organisation > organellar DNA replication > RNA primer removal > plastidial RNA exonuclease (3):
SMO174G0158, SMO308G0008, SMO271G0041

Cell cycle organisation > organellar DNA replication > RNA primer removal > mitochondrial RNA exonuclease (1):
- SMO232G0046
